Dimethylallyl diphosphate biosynthesis in Paenibacillus popilliae ATCC 14706

Class: Isoprenoid biosynthesis. Proteins placed by automatic annotation (unreviewed entries).

Sub-pathway: dimethylallyl diphosphate from (2E)-4-hydroxy-3-methylbutenyl diphosphate
Step 1 of 1: 4-hydroxy-3-methylbut-2-enyl diphosphate reductase (EC 1.17.7.4). Genes: ispH (PPOP_2098, M9M5U5)
  isopentenyl diphosphate + 2 oxidized [2Fe-2S]-[ferredoxin] + H2O = (2E)-4-hydroxy-3-methylbut-2-enyl diphosphate + 2 reduced [2Fe-2S]-[ferredoxin] + 2 H(+) [RHEA:24488]
  dimethylallyl diphosphate + 2 oxidized [2Fe-2S]-[ferredoxin] + H2O = (2E)-4-hydroxy-3-methylbut-2-enyl diphosphate + 2 reduced [2Fe-2S]-[ferredoxin] + 2 H(+) [RHEA:24825]
